Glycerol degradation via glycerol kinase pathway in Spirochaeta africana DSM 8902

Class: Polyol metabolism. Proteins placed by automatic annotation (unreviewed entries).

Sub-pathway: sn-glycerol 3-phosphate from glycerol
Step 1 of 1: glycerol kinase (EC 2.7.1.30). Genes: glpK (Spiaf_0325, H9UFY9)
  glycerol + ATP = sn-glycerol 3-phosphate + ADP + H(+) [RHEA:21644]
